Amino sugar and nucleotide sugar metabolism in Halovivax ruber (strain DSM 18193 / JCM 13892 / XH-70)
Subsystem of Path2Models BMID000000142256, a genome-scale metabolic model of Halovivax ruber (strain DSM 18193 / JCM 13892 / XH-70). It holds 15 reactions and 16 genes.
The model assigns no subsystems; reactions are grouped by the KEGG pathway of their KEGG reaction, so a group may be only a fragment of its pathway. Arrows are two-way because the pipeline did not curate directions.

- H2O + UDP-D-glucose(2-) + 2 NAD(+) <=> 3 H(+) + 2 NADH(2-) + UDP-alpha-D-glucuronate(3-) in the intracellular. UDP-glucose:NAD+ 6-oxidoreductase (EC 1.1.1.22), encoded by HALRU_RS05000.
- H2O + 2 NAD(+) + UDP-N-acetyl-alpha-D-mannosamine <=> 3 H(+) + 2 NADH(2-) + UDP-N-acetyl-alpha-D-mannosaminouronate in the intracellular. UDP-N-acetyl-D-mannosamine:NAD+ 1-oxidoreductase (EC 1.1.1.336), encoded by HALRU_RS04880 or HALRU_RS07810.
- H2O + 2 NAD(+) + UDP-N-acetyl-alpha-D-galactosamine <=> 2 H(+) + H(+) + 2 NADH(2-) + UDP-N-2-acetamido-2-deoxy-alpha-D-glucuronate in the intracellular. R06894 (EC 1.1.1.-), encoded by HALRU_RS13935.
- alpha-D-mannose 1-phosphate(2-) <=> D-mannopyranose 6-phosphate(2-) in the intracellular. D-mannose 6-phosphate 1,6-phosphomutase (EC 5.4.2.8), encoded by glmM.
- UDP-D-glucose(2-) <=> UDP-alpha-D-galactose in the intracellular. UDP-glucose 4-epimerase (EC 5.1.3.2), encoded by HALRU_RS04955 or HALRU_RS12950 or HALRU_RS13345 or HALRU_RS13905.
- H(+) + diphosphate(3-) + UDP-N-acetyl-alpha-D-glucosamine(2-) <=> H(+) + UTP (3-) + N-acetyl-alpha-D-glucosamine 1-phosphate(2-) in the intracellular. UTP:N-acetyl-alpha-D-glucosamine-1-phosphate uridylyltransferase (EC 2.7.7.23), encoded by glmU.
- H(+) + CoA + N-acetyl-alpha-D-glucosamine 1-phosphate(2-) <=> acetyl-CoA(4-) + alpha-D-glucosamine 1-phosphate(1-) in the intracellular. Acetyl-CoA:D-glucosamine-1-phosphate N-acetyltransferase (EC 2.3.1.157), encoded by glmU.
- alpha-D-glucosamine 1-phosphate(1-) <=> 2-ammonio-2-deoxy-D-glucopyranose 6-phosphate(1-) in the intracellular. D-Glucosamine 1-phosphate 1,6-phosphomutase (EC 5.4.2.10, 5.4.2.2), encoded by glmM.
- L-glutamine zwitterion + beta-D-fructofuranose 6-phosphate(2-) <=> 2-ammonio-2-deoxy-D-glucopyranose 6-phosphate(1-) + L-glutamate in the intracellular. L-glutamine:D-fructose-6-phosphate isomerase (deaminating) (EC 2.6.1.16), encoded by glmS or glmS or glmS.
- H2O + 2-ammonio-2-deoxy-D-glucopyranose 6-phosphate(1-) <=> NH4(+) + beta-D-fructofuranose 6-phosphate(2-) in the intracellular. D-glucosamine-6-phosphate aminohydrolase (ketol isomerizing) (EC 3.5.99.6), encoded by glmS or glmS or glmS.
- beta-D-fructofuranose 6-phosphate(2-) <=> alpha-D-glucose 6-phosphate(2-) in the intracellular. alpha-D-Glucose 6-phosphate ketol-isomerase (EC 5.3.1.9), encoded by HALRU_RS00435.
- alpha-D-glucose 6-phosphate(2-) <=> alpha-D-glucose 1-phosphate(2-) in the intracellular. alpha-D-Glucose 1-phosphate 1,6-phosphomutase (EC 5.4.2.10, 5.4.2.2, 5.4.2.5, 5.4.2.6, 5.4.2.8), encoded by glmM.
- H(+) + alpha-D-glucose 6-phosphate(2-) + ADP <=> ATP + alpha-D-glucose in the intracellular. ATP:alpha-D-glucose 6-phosphotransferase (EC 2.7.1.1, 2.7.1.2), encoded by HALRU_RS11760 or HALRU_RS03445 or HALRU_RS14375.
- an oligophosphate + alpha-D-glucose <=> an oligophosphate + alpha-D-glucose 6-phosphate(2-) in the intracellular. Polyphosphate:D-glucose 6-phosphotransferase (EC 2.7.1.63), encoded by HALRU_RS03445 or HALRU_RS11760 or HALRU_RS14375.
- CDP-3,6-dideoxy-D-mannose(2-) <=> CDP-3,6-dideoxy-D-glucose(2-) in the intracellular. CDP-3,6-dideoxy-D-glucose 2-epimerase (EC 5.1.3.10), encoded by HALRU_RS04915.